1-deoxy-D-xylulose 5-phosphate biosynthesis in Mycobacterium lehmannii

Class: Metabolic intermediate biosynthesis. Proteins placed by automatic annotation (unreviewed entries).

Sub-pathway: 1-deoxy-D-xylulose 5-phosphate from D-glyceraldehyde 3-phosphate and pyruvate
Step 1 of 1: 1-deoxy-D-xylulose-5-phosphate synthase (EC 2.2.1.7). Genes: dxs (AU192_02365, A0A117JKF9)
  D-glyceraldehyde 3-phosphate + pyruvate + H(+) = 1-deoxy-D-xylulose 5-phosphate + CO2 [RHEA:12605]
